Phosphatidylethanolamine biosynthesis in Enterobacter genomosp. O

Class: Phospholipid metabolism. Proteins placed by automatic annotation (unreviewed entries).

Sub-pathway: phosphatidylethanolamine from CDP-diacylglycerol
Step 2 of 2: phosphatidylserine decarboxylase (EC 4.1.1.65). Genes: psd (AWI28_19290, A0A0X4EL33)
  a 1,2-diacyl-sn-glycero-3-phospho-L-serine + H(+) = a 1,2-diacyl-sn-glycero-3-phosphoethanolamine + CO2 [RHEA:20828]
